Glycerophospholipid metabolism in Blautia pseudococcoides

Class: Membrane lipid metabolism. Proteins placed by automatic annotation (unreviewed entries).

Member: glycerol-3-phosphate dehydrogenase [NAD(P)(+)] (EC 1.1.1.94); glycerol-3-phosphate dehydrogenase (NAD(+)) (EC 1.1.1.8). Genes: gpsA (A4V09_05395, A0A1C7I8I6)
  sn-glycerol 3-phosphate + NAD(+) = dihydroxyacetone phosphate + NADH + H(+) [RHEA:11092]
  sn-glycerol 3-phosphate + NADP(+) = dihydroxyacetone phosphate + NADPH + H(+) [RHEA:11096]
